One subsystem of 9749 (GEMsforTrophicLevels), a genome-scale metabolic model of Delphinapterus leucas: 29 reactions and 29 genes.

1. HMR_8378, EC 2.4.1.109
   dolichyl-phosphate + H+ + O-D-mannosylprotein <=> [protein]-L-serine + dolichyl-phosphate-D-mannose  (cytosol)
   Genes: POMT1 or POMT2

2. HMR_8379, EC 2.4.1.198
   PI pool + UDP-N-acetylglucosamine => H+ + N-acetyl-D-glucosaminylphosphatidylinositol + UDP  (cytosol)
   Genes: (PIGQ and PIGH and PIGA and PIGC) or LOC111179053 or ENSDLEG00000004617 or PYURF or LOC111171574 or ENSDLEG00000016862 or PIGP

3. HMR_8380, EC 3.5.1.89
   H2O + N-acetyl-D-glucosaminylphosphatidylinositol => 6-(alpha-D-glucosaminyl)-1-phosphatidyl-1D-myo-inositol + acetate  (cytosol)
   Genes: PIGL

4. HMR_8381, EC 2.3.-.-
   6-(alpha-D-glucosaminyl)-1-phosphatidyl-1D-myo-inositol + palmitoyl-CoA => CoA + glucosaminyl-acylphosphatidylinositol  (cytosol)
   Genes: PIGW

5. HMR_7185, EC 2.4.1.198
   PI pool + UDP-N-acetylglucosamine => H+ + N-acetyl-D-glucosaminylphosphatidylinositol + UDP  (endoplasmic reticulum)
   Genes: (PIGQ and PIGH and PIGA and PIGC) or LOC111179053 or ENSDLEG00000004617 or PYURF or LOC111171574 or ENSDLEG00000016862 or PIGP

6. HMR_7186, EC 3.5.1.89
   H2O + N-acetyl-D-glucosaminylphosphatidylinositol => 6-(alpha-D-glucosaminyl)-1-phosphatidyl-1D-myo-inositol + acetate  (endoplasmic reticulum)
   Genes: PIGL

7. HMR_7188, EC 3.1.4.50
   6-(alpha-D-glucosaminyl)-1-phosphatidyl-1D-myo-inositol + H2O => 6-(alpha-D-glucosaminyl)-1D-myo-inositol + 2 H+ + phosphatidate-LD-PI pool  (endoplasmic reticulum)
   Genes: GPLD1

8. HMR_7187, EC 2.3.-.-
   6-(alpha-D-glucosaminyl)-1-phosphatidyl-1D-myo-inositol + palmitoyl-CoA => CoA + glucosaminyl-acylphosphatidylinositol  (endoplasmic reticulum)
   Genes: PIGW

9. HMR_8383, EC 2.4.1.-
   dolichyl-phosphate-D-mannose + glucosaminyl-acylphosphatidylinositol => dolichyl-phosphate + H+ + mgacpail heparan sulfate  (endoplasmic reticulum)
   Genes: PIGX and PIGM

10. HMR_8384, EC 2.4.1.-
   dolichyl-phosphate-D-mannose + mgacpail heparan sulfate => dolichyl-phosphate + H+ + m2gacpail heparan sulfate  (endoplasmic reticulum)
   Genes: PIGV

11. HMR_8385, EC 2.4.1.-
   dolichyl-phosphate-D-mannose + m2gacpail heparan sulfate => dolichyl-phosphate + H+ + m3gacpail heparan sulfate  (endoplasmic reticulum)
   Genes: PIGB

12. HMR_8393
   m3gacpail heparan sulfate + PE-LD pool => 1,2-diacylglycerol-LD-PE pool + em3gacpail heparan sulfate  (endoplasmic reticulum)
   Genes: PIGF or PIGG or PIGO

13. HMR 8395
   em3gacpail heparan sulfate + PE-LD pool => 1,2-diacylglycerol-LD-PE pool + emem2gacpail heparan sulfate  (endoplasmic reticulum)
   Genes: PIGF or PIGG

14. HMR 8399, EC 2.7.-.-
   emem2gacpail heparan sulfate + PE-LD pool => 1,2-diacylglycerol-LD-PE pool + gpi heparan sulfate  (endoplasmic reticulum)
   Genes: PIGN

15. HMR_8404
   glycophosphatidylinositol-(GPI)-anchored-protein-precursor + gpi heparan sulfate => gpi_prot heparan sulfate + gpi_sig  (endoplasmic reticulum)
   Genes: PIGT and PIGS and GPAA1 and PIGU and PIGK

16. HMR_8405, EC 3.1.-.-
   gpi_prot heparan sulfate + H2O => dgpi_prot heparan sulfate + H+ + palmitate  (endoplasmic reticulum)
   Genes: PGAP1

17. HMR 8397, EC 2.7.-.-
   em3gacpail heparan sulfate + PE-LD pool => 1,2-diacylglycerol-LD-PE pool + em2emgacpail heparan sulfate  (endoplasmic reticulum)
   Genes: PIGN

18. HMR_8398
   em2emgacpail heparan sulfate + PE-LD pool => 1,2-diacylglycerol-LD-PE pool + gpi heparan sulfate  (endoplasmic reticulum)
   Genes: PIGF or PIGG

19. HMR_8402
   em2emgacpail heparan sulfate + glycophosphatidylinositol-(GPI)-anchored-protein-precursor => em2emgacpail_prot heparan sulfate + gpi_sig  (endoplasmic reticulum)
   Genes: PIGT and PIGS and GPAA1 and PIGU and PIGK

20. HMR_8403, EC 3.1.-.-
   em2emgacpail_prot heparan sulfate + H2O => dem2emgacpail_prot heparan sulfate + H+ + palmitate  (endoplasmic reticulum)
   Genes: PGAP1

21. HMR_8394, EC 2.7.-.-
   m3gacpail heparan sulfate + PE-LD pool => 1,2-diacylglycerol-LD-PE pool + m2emgacpail heparan sulfate  (endoplasmic reticulum)
   Genes: PIGN

22. HMR_8396
   m2emgacpail heparan sulfate + PE-LD pool => 1,2-diacylglycerol-LD-PE pool + em2emgacpail heparan sulfate  (endoplasmic reticulum)
   Genes: PIGF or PIGG or PIGO

23. HMR_8406
   glycophosphatidylinositol-(GPI)-anchored-protein-precursor + m3gacpail heparan sulfate => gpi_sig + m3gacpail_prot heparan sulfate  (endoplasmic reticulum)
   Genes: PIGT and PIGS and GPAA1 and PIGU and PIGK

24. HMR_8392, EC 2.7.-.-
   m2gacpail heparan sulfate + PE-LD pool => 1,2-diacylglycerol-LD-PE pool + memgacpail heparan sulfate  (endoplasmic reticulum)
   Genes: PIGN

25. HMR_8388, EC 2.4.1.-
   dolichyl-phosphate-D-mannose + memgacpail heparan sulfate => dolichyl-phosphate + H+ + m2emgacpail heparan sulfate  (endoplasmic reticulum)
   Genes: PIGB

26. HMR_8391, EC 2.7.-.-
   mgacpail heparan sulfate + PE-LD pool => 1,2-diacylglycerol-LD-PE pool + emgacpail heparan sulfate  (endoplasmic reticulum)
   Genes: PIGN

27. HMR_8387, EC 2.4.1.-
   dolichyl-phosphate-D-mannose + emgacpail heparan sulfate => dolichyl-phosphate + H+ + memgacpail heparan sulfate  (endoplasmic reticulum)
   Genes: PIGV

28. HMR_8401
   m3emgacpail heparan sulfate + PE-LD pool => 1,2-diacylglycerol-LD-PE pool + mem2emgacpail heparan sulfate  (endoplasmic reticulum)
   Genes: PIGF or PIGG or PIGO

29. HMR_8407
   glycophosphatidylinositol-(GPI)-anchored-protein-precursor + mem2emgacpail heparan sulfate => gpi_sig + mem2emgacpail_prot heparan sulfate  (endoplasmic reticulum)
   Genes: PIGT and PIGS and GPAA1 and PIGU and PIGK

Genes: GPLD1, POMT1, POMT2, PIGQ, PIGH, PIGA, PIGC, LOC111179053, ENSDLEG00000004617, PYURF, LOC111171574, ENSDLEG00000016862, PIGP, PIGL, PIGW, PIGX, PIGM, PIGV, PIGB, PIGN, PIGF, PIGG, PIGO, PIGT, PIGS, GPAA1, PIGU, PIGK, PGAP1

Subsystem: Glycosylphosphatidylinositol (GPI)-anchor biosynthesis